Glycerol degradation via glycerol kinase pathway in Tepidimonas taiwanensis

Class: Polyol metabolism. Proteins placed by automatic annotation (unreviewed entries).

Sub-pathway: sn-glycerol 3-phosphate from glycerol
Step 1 of 1: glycerol kinase (EC 2.7.1.30). Genes: glpK (Ttaiw_02411, A0A554WZX9)
  glycerol + ATP = sn-glycerol 3-phosphate + ADP + H(+) [RHEA:21644]
